EMBL GEMs Leisingera daeponensis DSM 23529: Nitrogen metabolism
Organism: Leisingera daeponensis DSM 23529
11 reactions and 14 genes.
The model file names no subsystems; reactions are grouped by the subsystem or pathway that their identifiers have in BiGG, VMH, KEGG or MetaCyc, so a group may be only a fragment of its pathway.

1. Allantoinase (ALLTN), EC 3.5.2.5
   Allantoin + H2O => Allantoate + H+  (cytosol)
   Genes: WP_027246031.1

2. L-glutamate ferredoxin oxidoreductase (GLMS_syn), EC 1.4.7.1
   2-Oxoglutarate + L-Glutamine + 2 H+ + 2 Reduced ferredoxin => 2 L-Glutamate + 2 Oxidized ferredoxin  (cytosol)
   Genes: WP_027245184.1

3. GLYCL 2 (GLYCL_2), EC 2.1.2.10
   CO2 + 5,10-Methylenetetrahydrofolate + Nicotinamide adenine dinucleotide - reduced + Ammonium => Glycine + Nicotinamide adenine dinucleotide + 5,6,7,8-Tetrahydrofolate  (cytosol)
   Genes: WP_027245336.1 or WP_027245446.1 or WP_027245805.1

4. Carboxylic acid dissociation (H2CO3D)
   CO2 + H2O <=> Carbonic acid  (cytosol)
   Genes: WP_008553343.1

5. Nitrate reductase (Ubiquinol-8) (NO3R1bpp)
   Ubiquinol-8 [cytosol] + Nitrate [periplasm] => Ubiquinone-8 [cytosol] + H2O [periplasm] + Nitrite [periplasm]
   Genes: WP_008554939.1 and WP_008555344.1 and WP_027245358.1

6. Nitrate reductase (Menaquinol-8) (periplasm) (NO3R2bpp), EC 1.7.99.4
   Menaquinol 8 [cytosol] + Nitrate [periplasm] => Menaquinone 8 [cytosol] + H2O [periplasm] + Nitrite [periplasm]
   Genes: WP_008554939.1 and WP_008555344.1 and WP_027245358.1

7. Nitric oxide dioxygenase (NODOx), EC 1.14.12.17
   Nicotinamide adenine dinucleotide - reduced + 2 Nitric oxide + 2 O2 => H+ + Nicotinamide adenine dinucleotide + 2 Nitrate  (cytosol)
   Genes: WP_027245677.1

8. Ferredoxin-nitrate reductase (NAR_syn), EC 1.7.7.2
   2 H+ + Nitrate + 2 Reduced ferredoxin => H2O + Nitrite + 2 Oxidized ferredoxin  (cytosol)
   Genes: WP_027245479.1

9. Nitric oxide dioxygenase (NODOy), EC 1.14.12.17
   Nicotinamide adenine dinucleotide phosphate - reduced + 2 Nitric oxide + 2 O2 => H+ + Nicotinamide adenine dinucleotide phosphate + 2 Nitrate  (cytosol)
   Genes: WP_027245677.1

10. Nitric Oxide reductase (cytochrome b) periplasmic (NORZpp)
   Menaquinol 8 [cytosol] + 2 Nitric oxide [periplasm] => Menaquinone 8 [cytosol] + H2O [periplasm] + Nitrous oxide [periplasm]
   Genes: WP_027243292.1

11. Ureidoglycolate hydrolase (UGLYCH), EC 3.5.3.19
   2 H+ + H2O + (-)-Ureidoglycolate => CO2 + Glyoxylate + 2 Ammonium  (cytosol)
   Genes: WP_027245451.1 or WP_027246032.1